Organism: Corynebacterium maris DSM 45190. Proteins placed by automatic annotation (unreviewed entries).

Member: tRNA-guanosine(34) preQ1 transglycosylase (EC 2.4.2.29). Genes: tgt (B841_01305, S5SRK2)
  7-aminomethyl-7-carbaguanine + guanosine(34) in tRNA = 7-aminomethyl-7-carbaguanosine(34) in tRNA + guanine [RHEA:24104]

Pathway: tRNA-queuosine biosynthesis (trna modification) in Corynebacterium maris DSM 45190.
